TRNA-queuosine biosynthesis in Acetobacter syzygii

Class: tRNA modification. Proteins placed by automatic annotation (unreviewed entries).

Member: preQ1 synthase (EC 1.7.1.13). Genes: queF (B9K05_01670, A0A270BWR7)
  7-aminomethyl-7-carbaguanine + 2 NADP(+) = 7-cyano-7-carbaguanine + 2 NADPH + 3 H(+) [RHEA:13409]
Member: tRNA-guanosine(34) preQ1 transglycosylase (EC 2.4.2.29). Genes: tgt (B9K05_00980, A0A270BW59)
  7-aminomethyl-7-carbaguanine + guanosine(34) in tRNA = 7-aminomethyl-7-carbaguanosine(34) in tRNA + guanine [RHEA:24104]
Member: S-adenosylmethionine:tRNA ribosyltransferase-isomerase (EC 2.4.99.17). Genes: queA (B9K05_00975, A0A270BWM7)
  7-aminomethyl-7-carbaguanosine(34) in tRNA + S-adenosyl-L-methionine = epoxyqueuosine(34) in tRNA + adenine + L-methionine + 2 H(+) [RHEA:32155]
Member: epoxyqueuosine reductase (EC 1.17.99.6). Genes: queG (B9K05_00985, A0A270BYW9)
  epoxyqueuosine(34) in tRNA + AH2 = queuosine(34) in tRNA + A + H2O [RHEA:32159]
